# Pantothenate and CoA biosynthesis - Providencia heimbachae
KEGG pathway phei00770
Organism: Providencia heimbachae (Prokaryotes > Bacteria > Enterobacteria > Providencia)
The steps and any description are KEGG's general ones. This genome's genes are matched to them by orthology.
Class: Metabolism > Metabolism of cofactors and vitamins

## Pantothenate biosynthesis, valine/L-aspartate => pantothenate (module M00119, complete in this genome)
1. L-Valine <=> 3-Methyl-2-oxobutanoic acid. L-Valine + 2-Oxoglutarate <=> 3-Methyl-2-oxobutanoic acid + L-Glutamate (R01214, EC 2.6.1.42). Catalysed by branched-chain amino acid aminotransferase: ilvE (NCTC12003_03749).
2. 3-Methyl-2-oxobutanoic acid => 2-Dehydropantoate. 5,10-Methylenetetrahydrofolate + 3-Methyl-2-oxobutanoic acid + H2O <=> Tetrahydrofolate + 2-Dehydropantoate (R01226, EC 2.1.2.11). Catalysed by 3-methyl-2-oxobutanoate hydroxymethyltransferase: panB (NCTC12003_01037).
3. 2-Dehydropantoate <=> (R)-Pantoate. (R)-Pantoate + NADP+ <=> 2-Dehydropantoate + NADPH + H+ (R02472, EC 1.1.1.169). Catalysed by 2-dehydropantoate 2-reductase: panE (NCTC12003_00749).
4. New starting compound: L-Aspartate => beta-Alanine. L-Aspartate <=> beta-Alanine + CO2 (R00489, EC 4.1.1.11). Catalysed by aspartate 1-decarboxylase: panD (NCTC12003_01035).
5. (R)-Pantoate + beta-Alanine => Pantothenate. ATP + (R)-Pantoate + beta-Alanine <=> AMP + Diphosphate + Pantothenate (R02473, EC 6.3.2.1). Catalysed by pantoate--beta-alanine ligase: panC (NCTC12003_01036).

## Coenzyme A biosynthesis, pantothenate => CoA (module M00120, complete in this genome)
1. Pantothenate => D-4'-Phosphopantothenate. ATP + Pantothenate <=> ADP + D-4'-Phosphopantothenate (R03018, EC 2.7.1.33). Catalysed by type I pantothenate kinase: coaA (NCTC12003_03810).
2. D-4'-Phosphopantothenate => (R)-4'-Phosphopantothenoyl-L-cysteine. CTP + D-4'-Phosphopantothenate + L-Cysteine <=> CMP + Diphosphate + (R)-4'-Phosphopantothenoyl-L-cysteine (R04231, EC 6.3.2.5). Catalysed by phosphopantothenoylcysteine decarboxylase / phosphopantothenate---cysteine ligase: coaBC (NCTC12003_03921).
3. (R)-4'-Phosphopantothenoyl-L-cysteine => Pantetheine 4'-phosphate. (R)-4'-Phosphopantothenoyl-L-cysteine <=> Pantetheine 4'-phosphate + CO2 (R03269, EC 4.1.1.36). Catalysed by phosphopantothenoylcysteine decarboxylase / phosphopantothenate---cysteine ligase: coaBC.
4. Pantetheine 4'-phosphate <=> Dephospho-CoA. ATP + Pantetheine 4'-phosphate <=> Diphosphate + Dephospho-CoA (R03035, EC 2.7.7.3). Catalysed by pantetheine-phosphate adenylyltransferase: coaD (NCTC12003_03908).
5. Dephospho-CoA => CoA. ATP + Dephospho-CoA <=> ADP + CoA (R00130, EC 2.7.1.24). Catalysed by dephospho-CoA kinase: coaE (NCTC12003_01259).

## Further reactions
  Pantetheine 4'-phosphate <=> Dephospho-CoA. Dephospho-CoA + H2O <=> Pantetheine 4'-phosphate + AMP (R03036, EC 3.6.1.9). Catalysed by nucleoside triphosphate diphosphatase: mazG (NCTC12003_01051).
  CoA + Apo-[acyl-carrier protein] => Acyl-carrier protein + Adenosine 3',5'-bisphosphate. CoA + Apo-[acyl-carrier protein] <=> Adenosine 3',5'-bisphosphate + Acyl-carrier protein (R01625, EC 2.7.8.7). Catalysed by holo-[acyl-carrier protein] synthase: acpS (NCTC12003_01412).
  Acyl-carrier protein => Pantetheine 4'-phosphate + Apo-[acyl-carrier protein]. Acyl-carrier protein + H2O <=> Pantetheine 4'-phosphate + Apo-[acyl-carrier protein] (R01623, EC 3.1.4.14). Catalysed by acyl carrier protein phosphodiesterase: NCTC12003_00720.
  Pyruvate => (S)-2-Acetolactate. (S)-2-Acetolactate + CO2 <=> 2 Pyruvate (R00226, EC 2.2.1.6). Catalysed by acetolactate synthase I/II/III large subunit: ilvI (NCTC12003_01234), ilvB (NCTC12003_00558), ilvG (NCTC12003_03751); acetolactate synthase I/III small subunit: ilvH (NCTC12003_01235), ilvN (NCTC12003_00559); acetolactate synthase II small subunit: ilvM (NCTC12003_03750).
  (S)-2-Acetolactate => (R)-2,3-Dihydroxy-3-methylbutanoate. (R)-2,3-Dihydroxy-3-methylbutanoate + NADP+ <=> (S)-2-Acetolactate + NADPH + H+ (R04439, EC 1.1.1.86). Catalysed by ketol-acid reductoisomerase: ilvC (NCTC12003_03745).
  (R)-2,3-Dihydroxy-3-methylbutanoate => 3-Methyl-2-oxobutanoic acid. (R)-2,3-Dihydroxy-3-methylbutanoate <=> 3-Methyl-2-oxobutanoic acid + H2O (R04441, EC 4.2.1.9). Catalysed by dihydroxy-acid dehydratase: ilvD_2 (NCTC12003_03748).
  3-Ureidopropionate => beta-Alanine. 3-Ureidopropionate + H2O <=> beta-Alanine + CO2 + Ammonia (R00905, EC 3.5.1.6). Catalysed by beta-ureidopropionase: amiF (NCTC12003_00029).
  Pantetheine => Pantetheine 4'-phosphate. ATP + Pantetheine <=> ADP + Pantetheine 4'-phosphate (R02971, EC 2.7.1.33). Catalysed by type I pantothenate kinase: coaA.
  N-((R)-Pantothenoyl)-L-cysteine => (R)-4'-Phosphopantothenoyl-L-cysteine. ATP + N-((R)-Pantothenoyl)-L-cysteine <=> ADP + (R)-4'-Phosphopantothenoyl-L-cysteine (R04391, EC 2.7.1.33). Catalysed by type I pantothenate kinase: coaA.

## Compounds on the reference map, across all species
CoA; Pyruvate; L-Aspartate; Adenosine 3',5'-bisphosphate; L-Cysteine; beta-Alanine; Uracil; 3-Methyl-2-oxobutanoic acid; L-Valine; Acyl-carrier protein; 5,6-Dihydrouracil; (R)-Pantoate; Spermine; Pantetheine; Pantothenate; Dephospho-CoA; 2-Dehydropantoate; (R)-4-Dehydropantoate; (R)-3,3-Dimethylmalate; Pantetheine 4'-phosphate; 3-Ureidopropionate; D-4'-Phosphopantothenate; Apo-[acyl-carrier protein]; N-((R)-Pantothenoyl)-L-cysteine; (R)-2,3-Dihydroxy-3-methylbutanoate; (R)-4'-Phosphopantothenoyl-L-cysteine; 3-Aminopropanal; Pantothenol; (S)-2-Acetolactate; (R)-4-Phosphopantoate

## Modules complete in this genome
  Valine/isoleucine biosynthesis, pyruvate => valine / 2-oxobutanoate => isoleucine (M00019)
  Pantothenate biosynthesis, valine/L-aspartate => pantothenate (M00119)
  Coenzyme A biosynthesis, pantothenate => CoA (M00120)

## Related pathways
  Glycolysis / Gluconeogenesis; Pyrimidine metabolism; Alanine, aspartate and glutamate metabolism; Cysteine and methionine metabolism; Arginine and proline metabolism; beta-Alanine metabolism; Propanoate metabolism
